S-adenosylmethioninamine biosynthesis in Paenibacillus oralis

Class: Amine and polyamine biosynthesis. Proteins placed by automatic annotation (unreviewed entries).

Sub-pathway: S-adenosylmethioninamine from S-adenosyl-L-methionine
Step 1 of 1: adenosylmethionine decarboxylase (EC 4.1.1.50). Genes: speH (EHV15_00205, A0A3P3TUR0), speD (EHV15_16755, A0A3P3U3K0)
  S-adenosyl-L-methionine + H(+) = S-adenosyl 3-(methylsulfanyl)propylamine + CO2 [RHEA:15981]
